Membrane Lipid Metabolism in Borrelia mayonii MN14 1420
Subsystem of EMBL GEMs Borrelia mayonii MN14 1420, a genome-scale metabolic model of Borrelia mayonii MN14 1420. It holds 30 reactions and 3 genes.
The model file names no subsystems; reactions are grouped by the subsystem or pathway that their identifiers have in BiGG, VMH, KEGG or MetaCyc, so a group may be only a fragment of its pathway.

- Butanoyl-CoA + Flavin adenine dinucleotide oxidized ⇌ Crotonoyl-CoA + Flavin adenine dinucleotide reduced in the cytosol. Acyl-CoA dehydrogenase (butanoyl-CoA) (EC 1.3.99.3), no gene assigned.
- (S)-3-Hydroxybutanoyl-CoA ⇌ Crotonoyl-CoA + H2O in the cytosol. 3-hydroxyacyl-CoA dehydratase (3-hydroxybutanoyl-CoA) (EC 4.2.1.55), no gene assigned.
- Flavin adenine dinucleotide oxidized + Hexanoyl-CoA (n-C6:0CoA) ⇌ Flavin adenine dinucleotide reduced + Trans-Hex-2-enoyl-CoA in the cytosol. Acyl-CoA dehydrogenase (hexanoyl-CoA) (EC 1.3.99.3), no gene assigned.
- (S)-3-Hydroxyhexanoyl-CoA ⇌ H2O + Trans-Hex-2-enoyl-CoA in the cytosol. 3-hydroxyacyl-CoA dehydratase (3-hydroxyhexanoyl-CoA) (EC 4.2.1.74), no gene assigned.
- Flavin adenine dinucleotide oxidized + Tetradecanoyl-CoA (n-C14:0CoA) ⇌ Flavin adenine dinucleotide reduced + Trans-Tetradec-2-enoyl-CoA in the cytosol. Acyl-CoA dehydrogenase (tetradecanoyl-CoA) (EC 1.3.99.3), no gene assigned.
- Tetradecenoyl-CoA (n-C14:1CoA) ⇌ Trans-Tetradec-2-enoyl-CoA in the cytosol. 3-cis-2-trans-enoyl-CoA isomerase (EC 5.3.3.8), encoded by WP_075552331.1.
- Hexadecenoyl-CoA (n-C16:1CoA) ⇌ Trans-Hexadec-2-enoyl-CoA in the cytosol. 3-cis-2-trans-enoyl-CoA isomerase (EC 5.3.3.8), encoded by WP_075552331.1.
- Flavin adenine dinucleotide oxidized + Palmitoyl-CoA (n-C16:0CoA) ⇌ Flavin adenine dinucleotide reduced + Trans-Hexadec-2-enoyl-CoA in the cytosol. Acyl-CoA dehydrogenase (hexadecanoyl-CoA) (EC 1.3.99.3), no gene assigned.
- Octadecenoyl-CoA (n-C18:1CoA) ⇌ Trans-Octadec-2-enoyl-CoA in the cytosol. 3-cis-2-trans-enoyl-CoA isomerase (EC 5.3.3.8), encoded by WP_075552331.1.
- (S)-3-Hydroxyoctadecanoyl-CoA ⇌ H2O + Trans-Octadec-2-enoyl-CoA in the cytosol. 3-hydroxyacyl-CoA dehydratase (3-hydroxyoctadecanoyl-CoA) (EC 4.2.1.134), no gene assigned.
- (S)-3-Hydroxybutanoyl-CoA + Nicotinamide adenine dinucleotide → Acetoacetyl-CoA + H+ + Nicotinamide adenine dinucleotide - reduced in the cytosol. 3-hydroxyacyl-CoA dehydrogenase (acetoacetyl-CoA) (EC 1.1.1.35), encoded by WP_075552331.1.
- 2 Acetyl-CoA ⇌ Acetoacetyl-CoA + Coenzyme A in the cytosol. Acetyl-CoA C-acetyltransferase (EC 2.3.1.9), encoded by WP_075552484.1.
- (S)-3-Hydroxyhexanoyl-CoA + Nicotinamide adenine dinucleotide → 3-Oxohexanoyl-CoA + H+ + Nicotinamide adenine dinucleotide - reduced in the cytosol. 3-hydroxyacyl-CoA dehydrogenase (3-oxohexanoyl-CoA) (EC 1.1.1.35), encoded by WP_075552331.1.
- Acetyl-CoA + Butanoyl-CoA ⇌ 3-Oxohexanoyl-CoA + Coenzyme A in the cytosol. Acetyl-CoA C-acyltransferase (butanoyl-CoA) (r) (EC 2.3.1.9), encoded by WP_075552484.1.
- (S)-3-Hydroxyoctadecanoyl-CoA + Nicotinamide adenine dinucleotide → 3-Oxooctadecanoyl-CoA + H+ + Nicotinamide adenine dinucleotide - reduced in the cytosol. 3-hydroxyacyl-CoA dehydrogenase (3-oxooctadecanoyl-CoA) (EC 1.1.1.35), encoded by WP_075552331.1.
- 3-Oxooctadecanoyl-CoA + Coenzyme A ⇌ Acetyl-CoA + Palmitoyl-CoA (n-C16:0CoA) in the cytosol. Acetyl-CoA acyltransferase (hexadecanoyl-CoA), (r), no gene assigned.
- Acetyl-CoA + ATP + Bicarbonate → ADP + H+ + Malonyl-CoA + Phosphate in the cytosol. Acetyl-CoA carboxylase (EC 6.4.1.2), no gene assigned.
- Acyl carrier protein + Malonyl-CoA ⇌ Coenzyme A + Malonyl-[acyl-carrier protein] in the cytosol. Malonyl-CoA-ACP transacylase (EC 2.3.1.86), no gene assigned.
- H2O + 0.02 CDPdiacylglycerol (E coli) → CMP + 2 H+ + 0.02 Phosphatidate (E.coli) in the cytosol. CDP-Diacylglycerol pyrophostatase (Ecoli), no gene assigned.
- CTP + H+ + 0.02 Phosphatidate (E.coli) ⇌ Diphosphate + 0.02 CDPdiacylglycerol (E coli) in the cytosol. CDP-Diacylglycerol synthetase (Ecoli), encoded by WP_083651416.1.
- 3-Oxooctanoyl-CoA + H+ + Nicotinamide adenine dinucleotide - reduced ⇌ (S)-3-Hydroxyoctanoyl-CoA + Nicotinamide adenine dinucleotide in the cytosol. 3-hydroxyacyl-CoA dehydrogenase (3-oxooctanoyl-CoA) (EC 1.1.1.35), no gene assigned.
- (S)-3-Hydroxyoctanoyl-CoA + Nicotinamide adenine dinucleotide → 3-Oxooctanoyl-CoA + H+ + Nicotinamide adenine dinucleotide - reduced in the cytosol. 3-hydroxyacyl-CoA dehydrogenase (3-oxooctanoyl-CoA) (EC 1.1.1.35), encoded by WP_075552331.1.
- 3-Oxodecanoyl-CoA + H+ + Nicotinamide adenine dinucleotide - reduced ⇌ (S)-3-Hydroxydecanoyl-CoA + Nicotinamide adenine dinucleotide in the cytosol. 3-hydroxyacyl-CoA dehydrogenase (3-oxodecanoyl-CoA) (EC 1.1.1.35), no gene assigned.
- (S)-3-Hydroxydecanoyl-CoA + Nicotinamide adenine dinucleotide → 3-Oxodecanoyl-CoA + H+ + Nicotinamide adenine dinucleotide - reduced in the cytosol. 3-hydroxyacyl-CoA dehydrogenase (3-oxodecanoyl-CoA) (EC 1.1.1.35), encoded by WP_075552331.1.
- 3-Oxododecanoyl-CoA + H+ + Nicotinamide adenine dinucleotide - reduced ⇌ (S)-3-Hydroxydodecanoyl-CoA + Nicotinamide adenine dinucleotide in the cytosol. 3-hydroxyacyl-CoA dehydrogenase (3-oxododecanoyl-CoA) (EC 1.1.1.35), no gene assigned.
- (S)-3-Hydroxydodecanoyl-CoA + Nicotinamide adenine dinucleotide → 3-Oxododecanoyl-CoA + H+ + Nicotinamide adenine dinucleotide - reduced in the cytosol. 3-hydroxyacyl-CoA dehydrogenase (3-oxododecanoyl-CoA) (EC 1.1.1.35), encoded by WP_075552331.1.
- 3-Oxotetradecanoyl-CoA + H+ + Nicotinamide adenine dinucleotide - reduced ⇌ (S)-3-Hydroxytetradecanoyl-CoA + Nicotinamide adenine dinucleotide in the cytosol. 3-hydroxyacyl-CoA dehydrogenase (3-oxotetradecanoyl-CoA) (EC 1.1.1.35), no gene assigned.
- (S)-3-Hydroxytetradecanoyl-CoA + Nicotinamide adenine dinucleotide → 3-Oxotetradecanoyl-CoA + H+ + Nicotinamide adenine dinucleotide - reduced in the cytosol. 3-hydroxyacyl-CoA dehydrogenase (3-oxotetradecanoyl-CoA) (EC 1.1.1.35), encoded by WP_075552331.1.
- 3-Oxohexadecanoyl-CoA + H+ + Nicotinamide adenine dinucleotide - reduced ⇌ (S)-3-Hydroxyhexadecanoyl-CoA + Nicotinamide adenine dinucleotide in the cytosol. 3-hydroxyacyl-CoA dehydrogenase (3-oxohexadecanoyl-CoA) (EC 1.1.1.35), no gene assigned.
- (S)-3-Hydroxyhexadecanoyl-CoA + Nicotinamide adenine dinucleotide → 3-Oxohexadecanoyl-CoA + H+ + Nicotinamide adenine dinucleotide - reduced in the cytosol. 3-hydroxyacyl-CoA dehydrogenase (3-oxohexadecanoyl-CoA) (EC 1.1.1.35), encoded by WP_075552331.1.